XMP biosynthesis via de novo pathway in Tepidimonas sediminis

Class: Purine metabolism. Proteins placed by automatic annotation (unreviewed entries).

Sub-pathway: XMP from IMP
Step 1 of 1: IMP dehydrogenase (EC 1.1.1.205). Genes: guaB_1 (Tsedi_00282, A0A554WV47)
  IMP + NAD(+) + H2O = XMP + NADH + H(+) [RHEA:11708]
